L-phenylalanine degradation in Rhodohalobacter mucosus

Class: Amino-acid degradation. Proteins placed by automatic annotation (unreviewed entries).

Other members. Genes: fahA (DDZ15_09005, A0A316TPU2)
